Monobactam biosynthesis - Andrographis paniculata
KEGG pathway apan00261
Organism: Andrographis paniculata (Eukaryotes > Plants > Eudicots > Acanthus family)
Projected from a reference pathway through KEGG orthologs, so not all of it need apply to this organism.
Class: Metabolism > Biosynthesis of other secondary metabolites

Reactions
- L-Aspartate => 4-Phospho-L-aspartate. ATP + L-Aspartate <=> ADP + 4-Phospho-L-aspartate (R00480, EC 2.7.2.4). Catalysed by aspartate kinase: 127241474, 127258011; bifunctional aspartokinase / homoserine dehydrogenase 1: 127256971.
- Sulfate => Adenylyl sulfate. ATP + Sulfate <=> Diphosphate + Adenylyl sulfate (R00529, EC 2.7.7.4). Catalysed by 3'-phosphoadenosine 5'-phosphosulfate synthase: 127245602, 127249132, 127250671.
- Pyruvate + L-Aspartate 4-semialdehyde => (2S,4S)-4-Hydroxy-2,3,4,5-tetrahydrodipicolinate. L-Aspartate 4-semialdehyde + Pyruvate <=> (2S,4S)-4-Hydroxy-2,3,4,5-tetrahydrodipicolinate + H2O (R10147, EC 4.3.3.7). Catalysed by 4-hydroxy-tetrahydrodipicolinate synthase: 127253625.
- (2S,4S)-4-Hydroxy-2,3,4,5-tetrahydrodipicolinate => 2,3,4,5-Tetrahydrodipicolinate. 2,3,4,5-Tetrahydrodipicolinate + NAD+ + H2O <=> (2S,4S)-4-Hydroxy-2,3,4,5-tetrahydrodipicolinate + NADH + H+ (R04198, EC 1.17.1.8). Catalysed by 4-hydroxy-tetrahydrodipicolinate reductase: 127247696.
- (2S,4S)-4-Hydroxy-2,3,4,5-tetrahydrodipicolinate => 2,3,4,5-Tetrahydrodipicolinate. 2,3,4,5-Tetrahydrodipicolinate + NADP+ + H2O <=> (2S,4S)-4-Hydroxy-2,3,4,5-tetrahydrodipicolinate + NADPH + H+ (R04199, EC 1.17.1.8). Catalysed by 4-hydroxy-tetrahydrodipicolinate reductase: 127247696.

Other genes on the map
- 127261424: uncharacterized protein LOC127261424 [K00133; EC 1.2.1.11]
